MapMan bin: Coenzyme metabolism > prenylquinone biosynthesis > ubiquinone biosynthesis > hexaprenyldihydroxybenzoate O-methyltransferase (COQ3)
Species: Spirodela polyrhiza
Database: MapMan bin assignment (PLAZA 5.0)
Identifier: 7.8.3.2
Parent bin: Coenzyme metabolism > prenylquinone biosynthesis > ubiquinone biosynthesis

Genes assigned to this bin (1):
- Spipo19G0002100
